Photosystem I in Candidatus Thorarchaeota archaeon bin8

Genome GCA_020355105.1 (Asgardarchaeota); 3 of 17 orthologous groups present.

- PsaC, Photosystem I reaction center iron-sulfur center subunit VII, PsaC (COG5703): JSW05_08285 (UCH03588.1, 133 aa)
- Ycf3, Photosystem I assembly protein Ycf3, contains TPR repeats (COG5713): JSW05_04510 (UCH05434.1, 138 aa)
- Ycf37, Photosystem I assembly protein Ycf37, contains TPR repeats (COG5714): JSW05_01100 (UCH04784.1, 695 aa)
Not found in this genome: PsaA (COG5701), PsaB (COG5702), PsaD (COG5704), PsaE (COG5705), PsaF (COG5706), PsaI (COG5707), PsaJ (COG5708), PsaK (COG5709), PsaL (COG5710), PsaM (COG5711), Ycf4 (COG5712), Ycf33 (COG5715), LHCA5 (COG5743), PsaX (COG5745)
